# Arginine biosynthesis - Pantoea rwandensis
KEGG pathway kln00220
Organism: Pantoea rwandensis (Prokaryotes > Bacteria > Enterobacteria > Pantoea)
Projected from a reference pathway through KEGG orthologs, so not all of it need apply to this organism.
Class: Metabolism > Amino acid metabolism

[Ornithine biosynthesis, glutamate => ornithine (module M00028, complete in this genome)]
1. L-Glutamate => N-Acetyl-L-glutamate. Acetyl-CoA + L-Glutamate <=> CoA + N-Acetyl-L-glutamate (R00259, EC 2.3.1.1). Catalysed by amino-acid N-acetyltransferase: LH22_06775.
2. N-Acetyl-L-glutamate => N-Acetyl-L-glutamate 5-phosphate. ATP + N-Acetyl-L-glutamate <=> ADP + N-Acetyl-L-glutamate 5-phosphate (R02649, EC 2.7.2.8). Catalysed by acetylglutamate kinase: LH22_03035.
3. N-Acetyl-L-glutamate 5-phosphate => N-Acetyl-L-glutamate 5-semialdehyde. N-Acetyl-L-glutamate 5-semialdehyde + Orthophosphate + NADP+ <=> N-Acetyl-L-glutamate 5-phosphate + NADPH + H+ (R03443, EC 1.2.1.38). Catalysed by N-acetyl-gamma-glutamyl-phosphate reductase: LH22_03030.
4. N-Acetyl-L-glutamate 5-semialdehyde => N-Acetylornithine. N-Acetylornithine + 2-Oxoglutarate <=> N-Acetyl-L-glutamate 5-semialdehyde + L-Glutamate (R02283, EC 2.6.1.11). Catalysed by acetylornithine/N-succinyldiaminopimelate aminotransferase: argD (LH22_03960).
5. N-Acetylornithine => L-Ornithine. N-Acetylornithine + H2O <=> Acetate + L-Ornithine (R00669, EC 3.5.1.16). Catalysed by acetylornithine deacetylase: LH22_03025.

[Arginine biosynthesis, ornithine => arginine (module M00844, complete in this genome)]
1. Carbamoyl phosphate + L-Ornithine => L-Citrulline. Carbamoyl phosphate + L-Ornithine <=> Orthophosphate + L-Citrulline (R01398, EC 2.1.3.3). Catalysed by ornithine carbamoyltransferase: LH22_19595.
2. L-Citrulline + L-Aspartate => N-(L-Arginino)succinate. ATP + L-Citrulline + L-Aspartate <=> AMP + Diphosphate + N-(L-Arginino)succinate (R01954, EC 6.3.4.5). Catalysed by argininosuccinate synthase: LH22_03040.
3. N-(L-Arginino)succinate => L-Arginine + Fumarate. N-(L-Arginino)succinate <=> Fumarate + L-Arginine (R01086, EC 4.3.2.1). Catalysed by argininosuccinate lyase: LH22_03045, LH22_16125.

[Ornithine-ammonia cycle (module M00978, partly present)]
1. Ammonia => L-Glutamine. ATP + L-Glutamate + Ammonia <=> ADP + Orthophosphate + L-Glutamine (R00253, EC 6.3.1.2). Catalysed by glutamine synthetase: glnA (LH22_02565).
2. L-Glutamine => Carbamoyl phosphate. 2 ATP + L-Glutamine + HCO3- + H2O <=> 2 ADP + Orthophosphate + L-Glutamate + Carbamoyl phosphate (R00575, EC 6.3.5.5). Catalysed by carbamoyl-phosphate synthase large subunit: carB (LH22_19065); carbamoyl-phosphate synthase small subunit: LH22_19070.
3. Carbamoyl phosphate => L-Citrulline. Reaction R01398 (LH22_19595), as in step 1 of module M00844.
4. L-Citrulline => N-(L-Arginino)succinate. Reaction R01954 (LH22_03040), as in step 2 of module M00844.
5. N-(L-Arginino)succinate => L-Arginine. Reaction R01086 (LH22_03045, LH22_16125), as in step 3 of module M00844.
6. L-Arginine => CO2 + Ammonia. Reaction R13308. No gene is listed for this step.

[Further reactions]
N-Acetyl-L-citrulline => L-Citrulline. N-Acetyl-L-citrulline + H2O <=> Acetate + L-Citrulline (R09107, EC 3.5.1.16). Catalysed by acetylornithine deacetylase: LH22_03025.
L-Glutamine => Ammonia. L-Glutamine + H2O <=> L-Glutamate + Ammonia (R00256, EC 6.3.5.5). Catalysed by carbamoyl-phosphate synthase large subunit: carB; carbamoyl-phosphate synthase small subunit: LH22_19070.
Urea <=> Urea-1-carboxylate. ATP + Urea + HCO3- <=> ADP + Orthophosphate + Urea-1-carboxylate (R00774, EC 6.3.4.6). Catalysed by urea/guanidine carboxylase: LH22_01780, LH22_19210.
Urea-1-carboxylate => CO2. Urea-1-carboxylate + H2O <=> 2 CO2 + 2 Ammonia (R00005, EC 3.5.1.54). Catalysed by allophanate hydrolase: LH22_19205.
2-Oxoglutarate => L-Glutamate. L-Alanine + 2-Oxoglutarate <=> Pyruvate + L-Glutamate (R00258, EC 2.6.1.2). Catalysed by alanine-synthesizing transaminase: LH22_08925.
2-Oxoglutarate => L-Glutamate. L-Aspartate + 2-Oxoglutarate <=> Oxaloacetate + L-Glutamate (R00355, EC 2.6.1.1). Catalysed by aspartate aminotransferase: LH22_00205; aspartate aminotransferase: LH22_15480.

[Modules complete in this genome]
Ornithine biosynthesis, glutamate => ornithine (M00028)
Arginine biosynthesis, ornithine => arginine (M00844)
